Gut microbiome atlas model msp_1400: Cysteine and methionine metabolism
Organism: unclassified Catabacter (metagenomic species pangenome msp_1400)
10 reactions.
The model file names no subsystems; reactions are grouped by the subsystem or pathway that their identifiers have in BiGG, VMH, KEGG or MetaCyc, so a group may be only a fragment of its pathway.

1. ATP:L-methione S-adenosyltransferase (rxn00126), EC 2.5.1.6
   H2O + ATP + L-Methionine <-> Phosphate + PPi + S-Adenosyl-L-methionine  (cytosol)

2. S-Adenosyl-L-homocysteine homocysteinylribohydrolase (rxn00143), EC 3.2.2.9
   H2O + S-Adenosyl-homocysteine <-> Adenine + S-Ribosylhomocysteine  (cytosol)

3. L-Cystine Lysteine-lyase (deaminating) (rxn01735), EC 4.4.1.1, 4.4.1.8
   H2O + L-Cystine <-> NH3 + Pyruvate + Thiocysteine  (cytosol)

4. L-cysteate bisulfite-lyase (deaminating) (rxn07450), EC 4.4.1.25
   H2O + L-Cysteate -> NH3 + Pyruvate + Sulfite  (cytosol)

5. L-Cysteine L-homocysteine-lyase (deaminating) (rxn00566), EC 4.1.99.1, 4.4.1.1, 4.4.1.8
   H2O + L-Cysteine -> NH3 + Pyruvate + H2S  (cytosol)

6. O3-Acetyl-L-serine acetate-lyase (adding hydrogen sulfide) (rxn00649), EC 2.5.1.47, 2.5.1.65, 4.2.99.8
   H2S + O-Acetyl-L-serine -> Acetate + H+ + L-Cysteine  (cytosol)

7. L-Cysteine:oxygen oxidoreductase (rxn00645), EC 1.13.11.20
   O2 + L-Cysteine -> H+ + 3-Sulfinoalanine  (cytosol)

8. L-Cysteine:2-oxoglutarate aminotransferase (rxn00647), EC 2.6.1.3, 2.6.1.1
   2-Oxoglutarate + L-Cysteine <-> L-Glutamate + Mercaptopyruvate  (cytosol)

9. L-Cysteate:2-oxoglutarate aminotransferase (rxn01757), EC 2.6.1.1
   2-Oxoglutarate + L-Cysteate <-> L-Glutamate + 3-Sulfopyruvate  (cytosol)

10. 3-Sulfino-L-alanine:2-oxoglutarate aminotransferase (rxn01906), EC 2.6.1.1
   L-Glutamate + 3-Sulfinopyruvate -> 2-Oxoglutarate + 3-Sulfinoalanine  (cytosol)